Streptococcus sp. ZB199

Carbohydrate-active enzymes of this genome, by CAZy family (locus or protein name [GenBank protein]).
Taxonomy ID: 2710759
Lineage: cellular organisms; Bacteria; Bacillati; Bacillota; Bacilli; Lactobacillales; Streptococcaceae; Streptococcus; unclassified Streptococcus
Glycoside Hydrolases (GH) in 44 proteins; GlycosylTransferases (GT) in 43 proteins; Carbohydrate Esterases (CE) in 5 proteins; Carbohydrate-Binding Modules (CBM) in 11 proteins

GH1
  SKZB199_1934 [QWL83728.1]
  SKZB199_0313 (fragment) [QWL82109.1]
  SKZB199_1391 [QWL83185.1]
GH2+CBM71+CBM71
  SKZB199_2128 (fragment) [QWL83922.1]
GH3
  SKZB199_1244 (fragment) [QWL83038.1]
  SKZB199_1243 (fragment) [QWL83037.1]
  SKZB199_1464 (fragment) [QWL83258.1]
GH8
  SKZB199_0209 (fragment) [QWL82005.1]
  SKZB199_0208 (fragment) [QWL82004.1]
GH13
  SKZB199_0392 [QWL82188.1]
  SKZB199_0837 (fragment) [QWL82631.1]
  SKZB199_1445 (fragment) [QWL83239.1]
  SKZB199_1730 (fragment) [QWL83524.1]
  SKZB199_1446 (fragment) [QWL83240.1]
  SKZB199_1897 (fragment) [QWL83691.1]
  SKZB199_0838 (fragment) [QWL82632.1]
  SKZB199_1731 (fragment) [QWL83525.1]
  SKZB199_1896 (fragment) [QWL83690.1]
  SKZB199_1018 (fragment) [QWL82812.1]
  SKZB199_1465 [QWL83259.1]
GH20
  SKZB199_0436 [QWL82232.1]
  SKZB199_0435 [QWL82231.1]
GH23
  SKZB199_1153 [QWL82947.1]
GH25
  SKZB199_2143 [QWL83937.1]
  SKZB199_1607 [QWL83401.1]
GH29
  SKZB199_2127 [QWL83921.1]
  SKZB199_0121 [QWL81917.1]
GH31
  SKZB199_1898 (fragment) [QWL83692.1]
  SKZB199_1899 (fragment) [QWL83693.1]
GH32
  SKZB199_0691 (fragment) [QWL82485.1]
  SKZB199_1854 [QWL83648.1]
GH36
  SKZB199_1469 [QWL83263.1]
GH38
  SKZB199_0178 [QWL81974.1]
GH73
  SKZB199_1254 [QWL83048.1]
GH77
  SKZB199_2194 (fragment) [QWL83988.1]
GH92
  SKZB199_0176 (fragment) [QWL81972.1]
  SKZB199_0175 (fragment) [QWL81971.1]
GH125
  SKZB199_0177 [QWL81973.1]
GT1
  SKZB199_1171 [QWL82965.1]
GT2
  SKZB199_0930 [QWL82724.1]
  SKZB199_2147 (fragment) [QWL83941.1]
  SKZB199_0206 (fragment) [QWL82002.1]
  SKZB199_2148 (fragment) [QWL83942.1]
  SKZB199_0934 [QWL82728.1]
  SKZB199_0937 [QWL82731.1]
  SKZB199_2151 (fragment) [QWL83945.1]
  SKZB199_2066 (fragment) [QWL83860.1]
  SKZB199_0941 (fragment) [QWL82735.1]
  SKZB199_2074 (fragment) [QWL83868.1]
  SKZB199_0207 (fragment) [QWL82003.1]
GT2+GT8
  SKZB199_1474 (fragment) [QWL83268.1]
  SKZB199_2073 (fragment) [QWL83867.1]
GT4
  SKZB199_2068 [QWL83862.1]
  SKZB199_0939 (fragment) [QWL82733.1]
  SKZB199_2048 [QWL83842.1]
  SKZB199_2150 (fragment) [QWL83944.1]
  SKZB199_0940 (fragment) [QWL82734.1]
  SKZB199_0945 [QWL82739.1]
  SKZB199_1651 [QWL83445.1]
  SKZB199_1652 [QWL83446.1]
GT5
  SKZB199_0841 (fragment) [QWL82635.1]
GT8
  SKZB199_2072 (fragment) [QWL83866.1]
  SKZB199_2069 [QWL83863.1]
  SKZB199_2064 [QWL83858.1]
  SKZB199_2070 (fragment) [QWL83864.1]
  SKZB199_2047 [QWL83841.1]
  SKZB199_2071 (fragment) [QWL83865.1]
GT8+GT101
  SKZB199_2065 [QWL83859.1]
GT26
  SKZB199_2153 (fragment) [QWL83947.1]
GT35
  SKZB199_2192 (fragment) [QWL83986.1]
  SKZB199_2193 (fragment) [QWL83987.1]
GT51
  SKZB199_0195 (fragment) [QWL81991.1]
  SKZB199_2140 (fragment) [QWL83934.1]
  SKZB199_0568 [QWL82363.1]
GT113
  SKZB199_2067 [QWL83861.1]
GT119
  SKZB199_1605 [QWL83399.1]
  SKZB199_1583 [QWL83377.1]
GTnc
  SKZB199_0933 (fragment) [QWL82727.1]
CE4
  SKZB199_0927 (fragment) [QWL82721.1]
CE7
  SKZB199_1180 (fragment) [QWL82974.1]
  SKZB199_1181 (fragment) [QWL82975.1]
CE9
  SKZB199_0543 (fragment) [QWL82338.1]
  SKZB199_0544 (fragment) [QWL82339.1]
CBM32+GH85
  SKZB199_2024 [QWL83818.1]
CBM34+GH13
  SKZB199_1017 (fragment) [QWL82811.1]
CBM41+CBM48+GH13
  SKZB199_0971 [QWL82765.1]
CBM48+GH13
  SKZB199_0836 (fragment) [QWL82630.1]
CBM50
  SKZB199_2230 [QWL84024.1]
  SKZB199_0092 [QWL81888.1]
CBM50+GHnc
  SKZB199_2235 [QWL84029.1]
CBM68+CBM48+GH13
  SKZB199_2201 [QWL83995.1]